# ANGPT1
Organism: Equus caballus

Receptors in cell-cell communication lists:
ITGA5: listed by ConnectomeDB2025; inferred from the human pair; PMID 15781448
ITGB1: listed by ConnectomeDB2025; inferred from the human pair; PMID 15690488, 15781448, 19379779
TEK: listed by ConnectomeDB2025; inferred from the human pair; PMID 12427764, 8980223, 8980224, 9723709
TIE1: listed by ConnectomeDB2025; inferred from the human pair; PMID 11172728, 15851516